# Streptococcus agalactiae NCTC8187

Carbohydrate-active enzymes of this genome, by CAZy family (locus or protein name [GenBank protein]).
Taxonomy ID: 1311
Lineage: cellular organisms; Bacteria; Bacillati; Bacillota; Bacilli; Lactobacillales; Streptococcaceae; Streptococcus
Glycoside Hydrolases (GH) in 19 proteins; GlycosylTransferases (GT) in 35 proteins; Polysaccharide Lyases (PL) in 2 proteins; Carbohydrate Esterases (CE) in 3 proteins; Carbohydrate-Binding Modules (CBM) in 8 proteins

GH1
  NCTC8187_01092 (Bglh_2) [SQG26389.1]
  NCTC8187_00797 (Bglh_1) [SQG26116.1]
GH2
  NCTC8187_00704 (UidA) [SQG26025.1]
GH3
  NCTC8187_00711 (Nag3) [SQG26032.1]
GH13
  NCTC8187_01860 (DexB) [SQG27143.1]
  NCTC8187_00247 (TreA) [SQG25608.1]
  NCTC8187_00714 [SQG26035.1]
GH23
  NCTC8187_01061 [SQG26359.1]
GH25
  NCTC8187_00762 [SQG26081.1]
GH32
  NCTC8187_01675 (ScrB) [SQG26961.1]
GH33
  NCTC8187_01868 (Nana_2) [SQG27151.1]
GH36
  NCTC8187_00527 (RafA) [SQG25852.1]
GH73
  NCTC8187_01848 [SQG27131.1]
  NCTC8187_00136 (LytG) [SQG25504.1]
GH77
  NCTC8187_01446 (MalQ) [SQG26733.1]
GHnc
  NCTC8187_02079 (IsaA) [SQG27359.1]
GT1
  polysaccharide biosynthesis protein CpsF (fragment) [SIO73993.1]
  β-1,4-galactosyltransferase CpsG (fragment) [SIO73994.1]
  NCTC8187_00677 [SQG25998.1]
GT2
  capsular polysaccharide biosynthesis protein CpsJ [SIO73997.1]
  N-acetylglucosaminyltransferase cpsI [SIO73996.1]
  NCTC8187_01430 (SpsA) [SQG26717.1]
  NCTC8187_01543 (IcaA) [SQG26830.1]
  NCTC8187_01429 (ArnC) [SQG26716.1]
  NCTC8187_01461 (HyaD) [SQG26748.1]
  NCTC8187_01484 (YfdH) [SQG26771.1]
  NCTC8187_01422 [SQG26709.1]
  NCTC8187_01419 [SQG26706.1]
  NCTC8187_00491 (KfoC) [SQG25817.1]
  NCTC8187_01423 [SQG26710.1]
GT4
  NCTC8187_00715 [SQG26036.1]
  NCTC8187_00716 (MgtA) [SQG26037.1]
  NCTC8187_01431 [SQG26718.1]
  NCTC8187_01454 (TagE) [SQG26741.1]
  NCTC8187_01418 (Glga_2) [SQG26705.1]
GT5
  NCTC8187_00862 (Glga_1) [SQG26177.1]
GT8
  NCTC8187_01463 (Gspa_2) [SQG26750.1]
  NCTC8187_01453 [SQG26740.1]
  NCTC8187_01462 (Gspa_1) [SQG26749.1]
  NCTC8187_00818 (RfaJ) [SQG26136.1]
  NCTC8187_01464 (Gspa_3) [SQG26751.1]
GT28
  NCTC8187_00568 (MurG) [SQG25893.1]
GT35
  NCTC8187_01445 (MalP) [SQG26732.1]
GT51
  NCTC8187_00359 (Pbp1A) [SQG25702.1]
  NCTC8187_01970 (Pona_2) [SQG27251.1]
  NCTC8187_00214 (Pona_1) [SQG25576.1]
GT100
  NCTC8187_01163 [SQG26456.1]
GT101
  NCTC8187_01460 [SQG26747.1]
GT113
  NCTC8187_01465 [SQG26752.1]
GT119
  NCTC8187_00767 (FtsW) [SQG26086.1]
  NCTC8187_00647 (RodA) [SQG25968.1]
PL12
  NCTC8187_01843 (fragment) [SQG27126.1]
CE4
  NCTC8187_00831 (XynD) [SQG26148.1]
CE7
  NCTC8187_00059 (CaH) [SQG25452.1]
CE9
  NCTC8187_00326 (NagA) [SQG25670.1]
CBM41+CBM41+CBM48+GH13
  NCTC8187_01213 (AmyX) [SQG26506.1]
CBM41+CBM48+GH13
  NCTC8187_00858 (PulA) [SQG26173.1]
CBM48+GH13
  NCTC8187_00859 (GlgB) [SQG26174.1]
CBM50
  NCTC8187_02080 (CwlS) [SQG27360.1]
  NCTC8187_00050 [SQG25443.1]
CBM70+PL8
  NCTC8187_01195 (HylB) [SQG26488.1]